L-arginine degradation via ADI pathway in Scardovia wiggsiae F0424

Class: Amino-acid degradation. Proteins placed by automatic annotation (unreviewed entries).

Sub-pathway: carbamoyl phosphate from L-arginine
Step 1 of 2: arginine deiminase (EC 3.5.3.6). Genes: arcA (HMPREF9156_00991, J0WZG3)
  L-arginine + H2O = L-citrulline + NH4(+) [RHEA:19597]
